Clusters of the STRING functional association network
Organism: Shigella boydii CDC 3083-94
Each line gives the genes, then the name.

ACD10261.1, ACD07794.1, wzb, wzc, ACD07100.1, wcaC, wcaD, wcaE, ACD08656.1, gmd, fcl, nudD, wcaI, cpsB, cpsG, ACD08853.1, wzxC, wcaK, wcaL, wcaM, gne, galF, rfbB2, rfbD, rfbA1, rfbC, ACD09664.1, ACD08403.1, ACD06325.1, ACD08793.1, ACD09408.1, ACD09673.1, ACD08609.1, galU, ACD06324.1, ymcC, ymcB, ymcA, yccZ, etp, etk1, glmM, rfbA, glmU, glmS, ACD08391.1, ACD08957.1, ACD09338.1, ACD07433.1, ACD07779.1, ACD10422.1, psiE -> Mixed, incl. O-Antigen nucleotide sugar biosynthesis, and Glycosyl transferases group 1
ACD10261.1, ACD07794.1, wzb, wzc, ACD07100.1, wcaC, wcaD, wcaE, ACD08656.1, gmd, fcl, nudD, wcaI, cpsB, cpsG, ACD08853.1, wzxC, wcaK, wcaL, wcaM, gne, galF, rfbB2, rfbD, rfbA1, rfbC, ACD09664.1, ACD08403.1, ACD06325.1, ACD08793.1, ACD09408.1, ACD09673.1, ACD08609.1, galU, ACD06324.1, ymcC, ymcB, ymcA, yccZ, etp, etk1, glmM, rfbA, glmU, glmS -> Mixed, incl. O-Antigen nucleotide sugar biosynthesis, and Glycosyl transferases group 1
ACD10261.1, ACD07100.1, wcaC, wcaD, wcaE, ACD08656.1, gmd, fcl, nudD, wcaI, cpsB, cpsG, ACD08853.1, wzxC, wcaK, wcaL, wcaM, galF, rfbB2, rfbD, rfbA1, rfbC, ACD09664.1, ACD08403.1, ACD06325.1, ACD08793.1, ACD09408.1, ACD09673.1, ACD08609.1, galU, rfbA -> Mixed, incl. O-Antigen nucleotide sugar biosynthesis, and Glycosyl transferases group 1
ACD07100.1, wcaC, wcaD, wcaE, ACD08656.1, gmd, fcl, nudD, wcaI, cpsB, cpsG, ACD08853.1, wzxC, wcaK, wcaL, wcaM -> Mixed, incl. Glycosyl transferases group 1, and NADP+ binding
wcaC, wcaE, ACD08656.1, gmd, fcl, nudD, wcaI -> Mixed, incl. NADP+ binding, and Glycosyl transferases group 1
ACD08853.1, wzxC, wcaK, wcaL, wcaM -> Mixed, incl. Pectin lyase fold, and Polysaccharide biosynthesis protein
ACD10261.1, galF, rfbB2, rfbD, rfbA1, rfbC, ACD09664.1, ACD08403.1, ACD06325.1, ACD08793.1, ACD09408.1, ACD09673.1, ACD08609.1, galU, rfbA -> Mixed, incl. Polyketide sugar unit biosynthesis, and UTP:glucose-1-phosphate uridylyltransferase activity
ACD10261.1, rfbB2, rfbD, rfbA1, rfbC, rfbA -> Polyketide sugar unit biosynthesis
ACD09664.1, ACD08403.1, ACD06325.1, ACD08793.1, ACD09408.1 -> Mixed, incl. Glycosyl transferase family 2, and Polysaccharide biosynthesis protein
ACD07794.1, wzb, wzc, yccZ, etp, etk1 -> Polysaccharide transport, and Tyrosine kinase, G-rich domain
ACD08391.1, ACD08957.1, ACD09338.1, ACD07433.1, ACD07779.1 -> Mixed, incl. YmcC-like superfamily, and Capsule biosynthesis GfcC-like, N-terminal
ACD08222.1, arnA, arnD, arnT-2, arnE -> Lipid A biosynthesis
lpxC, uppS, cdsA1, rseP, lpxD, fabZ, lpxA, lpxB, rnhB, ACD06942.1, tilS, ACD07802.1, gmhA, lpxH, msbB, kdsA, ACD06554.1, lpxL, kdsB, lpxK, lpxP, hldE, kdsC, kdsD, rfaD, rfaF, rfaC, ACD10389.1, ACD07334.1, waaW, rfaY, rfaJ2, rfaI, rfaP, rfaG, rfaQ, waaA -> Lipopolysaccharide biosynthesis
lpxC, uppS, cdsA1, rseP, lpxD, fabZ, lpxA, lpxB, rnhB, ACD06942.1, tilS, lpxH, msbB, kdsA, ACD06554.1, lpxL, kdsB, lpxK, lpxP, kdsC, kdsD, waaA -> Glycolipid metabolic process, and Lipopolysaccharide biosynthesis
lpxC, lpxD, lpxB, lpxH, kdsA, ACD06554.1, kdsB, lpxK, kdsC, kdsD, waaA -> Lipid A biosynthesis, and Lipopolysaccharide biosynthesis
kdsA, kdsB, lpxK, kdsC, kdsD, waaA -> Lipopolysaccharide biosynthesis, and SIS domain
lpxC, lpxD, lpxB, lpxH, ACD06554.1 -> Lipid A biosynthesis
uppS, cdsA1, rseP, fabZ, lpxA, rnhB -> Mixed, incl. RNA-DNA hybrid ribonuclease activity, and Beta-hydroxydecanoyl thiol ester dehydrase, FabA/FabZ
ACD07802.1, gmhA, hldE, rfaD, rfaF, rfaC, ACD10389.1, ACD07334.1, waaW, rfaY, rfaJ2, rfaI, rfaP, rfaG, rfaQ -> Lipopolysaccharide biosynthesis
rfaJ2, rfaI, rfaP, rfaG, rfaQ -> Glycosyl transferase family 8, and Glycosyl transferase, family 9
ACD07802.1, gmhA, hldE, rfaD, rfaF, rfaC -> ADP-L-glycero-beta-D-manno-heptose metabolic process, and Glycosyl transferase, family 9
ACD08659.1, ACD07745.1, ACD09176.1, ACD08595.1, pbpG, ACD10474.1, ACD07878.1, ACD08552.1, rsd, ACD08264.1 -> Mixed, incl. SNARE associated Golgi protein, and Sodium/calcium exchanger protein
ACD09176.1, ACD08595.1, pbpG, rsd, ACD08264.1 -> Mixed, incl. Sigma factor antagonist activity, and Peptidase S11, D-alanyl-D-alanine carboxypeptidase A
ACD08659.1, ACD07745.1, ACD10474.1, ACD07878.1, ACD08552.1 -> SNARE associated Golgi protein, and Sodium/calcium exchanger protein
ACD06799.1, ACD09381.1, ACD07049.1, ACD10020.1, ACD08338.1, ACD07312.1, ACD06669.1, ACD07080.1, ACD08386.1, ACD09440.1, ACD10273.1, ACD09120.1, ACD07123.1, ACD07168.1, ACD08581.1, pqqL, ACD10194.1, ACD10372.1, ACD07971.1, ACD09586.1, ACD06789.1, ACD10288.1, ACD07371.1, ACD07317.1, ACD08481.1, ACD10153.1, ACD07228.1, ybiX, ACD09462.1, ACD06445.1, ACD09672.1, ACD08949.1, ACD06670.1, ACD10148.1, ACD07277.1, ACD07154.1, ACD06888.1, lpfA, lpfB, ACD09171.1, ACD07476.1, ACD10239.1, ACD07556.1, ACD08208.1, uspD, ACD08137.1, fimH, fimF, ACD08168.1 -> Mixed, incl. Adhesion domain superfamily, and Pilus assembly
ACD06799.1, ACD09381.1, ACD07049.1, ACD10020.1, ACD06669.1, ACD07080.1, ACD08386.1, ACD09440.1, ACD10273.1, ACD09120.1, ACD07123.1, ACD07168.1, ACD08581.1, pqqL, ACD10194.1, ACD10372.1, ACD07971.1, ACD09586.1, ACD07228.1, ybiX, ACD09462.1, ACD06445.1, ACD06888.1, ACD07476.1, ACD10239.1, ACD07556.1, ACD08208.1, uspD, ACD08137.1 -> Mostly uncharacterized, incl. TonB-dependent Receptor Plug Domain, and Phosphoprotein phosphatase activity
ACD06799.1, ACD09381.1, ACD07049.1, ACD06669.1, ACD07080.1, ACD08386.1, ACD09440.1, ACD10273.1, ACD09120.1, ACD07123.1, ACD07168.1, ACD08581.1, pqqL, ACD10194.1, ACD10372.1, ACD09462.1, ACD06445.1, ACD06888.1, ACD10239.1, ACD07556.1, ACD08208.1, uspD, ACD08137.1 -> Mostly uncharacterized, incl. Phosphoprotein phosphatase activity, and SbmA/BacA-like family
ACD09381.1, ACD07049.1, ACD10273.1, ACD09120.1, ACD07123.1, ACD07168.1, ACD08581.1, pqqL, ACD10194.1, ACD10372.1, ACD09462.1, ACD06888.1, ACD07556.1, ACD08137.1 -> Mostly uncharacterized, incl. SbmA/BacA-like family, and His-Me finger superfamily
ACD07049.1, ACD10273.1, ACD09462.1, ACD06888.1, ACD07556.1 -> Mixed, incl. His-Me finger superfamily, and ATPase activator activity
ACD09120.1, ACD07123.1, ACD07168.1, ACD08581.1, ACD08137.1 -> Mixed, incl. CDP-alcohol phosphatidyltransferase, and Permuted papain-like amidase enzyme, YaeF/YiiX, C92 family
ACD09440.1, ACD06445.1, ACD10239.1, ACD08208.1, uspD -> Mixed, incl. Domain of unknown function DUF6645, and Protein of unknown function (DUF406)
ACD08338.1, ACD07312.1, ACD06789.1, ACD10288.1, ACD07371.1, ACD07317.1, ACD08481.1, ACD10153.1, ACD09672.1, ACD08949.1, ACD06670.1, ACD10148.1, ACD07277.1, lpfA, lpfB, ACD09171.1, fimH, fimF, ACD08168.1 -> Adhesion domain superfamily, and Pilus assembly
ACD08338.1, ACD07312.1, ACD06789.1, ACD10288.1, ACD07371.1, ACD07317.1, ACD08481.1, ACD10153.1, lpfA, lpfB, ACD09171.1, fimH, fimF, ACD08168.1 -> Fimbrial-type adhesion domain superfamily, and Pilus assembly
ACD08338.1, ACD07312.1, ACD10153.1, lpfA, lpfB, ACD09171.1 -> Shigellosis, and Pili assembly chaperone, bacterial
secM, ACD07584.1, ACD07013.1, yoaH, ACD07512.1, ACD10134.1, ACD06578.1, ypfN, ACD06853.1, ACD09454.1, ACD09538.1, ACD10333.1, ACD06902.1, ACD10436.1 -> Mostly uncharacterized, incl. Protein of unknown function DUF1375, and Integral membrane protein, YccS/YhfK
ACD06789.1, ACD10288.1, ACD07371.1, ACD07317.1, ACD08481.1 -> Fimbrial-type adhesion domain, and Fimbrium biogenesis
ACD09672.1, ACD08949.1, ACD06670.1, ACD10148.1, ACD07277.1 -> Fimbrium biogenesis, and Adhesion domain superfamily
ACD10098.1, ACD09728.1, ACD10427.1, rhsC, ACD06944.1, ACD09619.1, ACD09810.1, ACD10318.1, yegT, ACD10249.1, ACD08431.1, ACD09292.1, ACD07007.1, ACD08167.1, ACD09190.1, ACD07136.1, ACD08334.1, ACD08397.1, ACD06413.1, ACD09956.1 -> Mostly uncharacterized, incl. RHS repeat, and Nucleoplasm
ACD10098.1, ACD10249.1, ACD08431.1, ACD09292.1, ACD07007.1, ACD08167.1, ACD09190.1, ACD07136.1, ACD08397.1, ACD06413.1, ACD09956.1 -> Mostly uncharacterized, incl. RHS repeat, and Acyltransferase family
ACD10098.1, ACD09190.1, ACD07136.1, ACD08397.1, ACD06413.1, ACD09956.1 -> Mixed, incl. RHS repeat, and Acyltransferase family
